A KEGG organism pathway
Organism: Streptococcus dysgalactiae subsp. equisimilis RE378 (Prokaryotes > Bacteria > Bacilli > Streptococcus)
Derived from the reference map by orthology, which does not show that the pathway is active here.

Reaction sequence 1:
Step 1: Pyruvate + Thiamin diphosphate => 2-(alpha-Hydroxyethyl)thiamine diphosphate. Pyruvate + Thiamin diphosphate <=> 2-(alpha-Hydroxyethyl)thiamine diphosphate + CO2 (R00014, EC 1.2.4.1). Catalysed by pyruvate dehydrogenase E1 component subunit alpha: acoA (GGS_1133); pyruvate dehydrogenase E1 component subunit beta: acoB (GGS_1132).
Step 2: 2-(alpha-Hydroxyethyl)thiamine diphosphate + Enzyme N6-(lipoyl)lysine <=> [Dihydrolipoyllysine-residue acetyltransferase] S-acetyldihydrolipoyllysine + Thiamin diphosphate (R03270, EC 1.2.4.1). Catalysed by pyruvate dehydrogenase E1 component subunit alpha: acoA; pyruvate dehydrogenase E1 component subunit beta: acoB.
Step 3: [Dihydrolipoyllysine-residue acetyltransferase] S-acetyldihydrolipoyllysine <=> Acetyl-CoA + Enzyme N6-(dihydrolipoyl)lysine. Acetyl-CoA + Enzyme N6-(dihydrolipoyl)lysine <=> CoA + [Dihydrolipoyllysine-residue acetyltransferase] S-acetyldihydrolipoyllysine (R02569, EC 2.3.1.12). Catalysed by pyruvate dehydrogenase E2 component (dihydrolipoyllysine-residue acetyltransferase): acoC (GGS_1131).
Alternative to steps 1-3: Pyruvate => Acetyl-CoA. Pyruvate + CoA + NAD+ <=> Acetyl-CoA + CO2 + NADH + H+ (R00209, EC 1.2.1.104). Catalysed by pyruvate dehydrogenase E1 component subunit alpha: acoA; pyruvate dehydrogenase E1 component subunit beta: acoB; dihydrolipoyl dehydrogenase: acoL (GGS_1130); pyruvate dehydrogenase E2 component (dihydrolipoyllysine-residue acetyltransferase): acoC. Alternatively: 2 Reduced ferredoxin + Acetyl-CoA + CO2 + 2 H+ <=> 2 Oxidized ferredoxin + Pyruvate + CoA (R01196, EC 1.2.7.1). Catalysed by pyruvate-ferredoxin/flavodoxin oxidoreductase: GGS_1817. Alternatively: Pyruvate + CoA + Oxidized flavodoxin <=> Acetyl-CoA + CO2 + Reduced flavodoxin (R10866, EC 1.2.8.1). Catalysed by pyruvate-ferredoxin/flavodoxin oxidoreductase: GGS_1817.
Step 4: Enzyme N6-(dihydrolipoyl)lysine <=> Enzyme N6-(lipoyl)lysine. Enzyme N6-(dihydrolipoyl)lysine + NAD+ <=> Enzyme N6-(lipoyl)lysine + NADH + H+ (R07618, EC 1.8.1.4). Catalysed by dihydrolipoyl dehydrogenase: acoL.

Name of this pathway: Citrate cycle (TCA cycle) - Streptococcus dysgalactiae subsp. equisimilis RE378
KEGG pathway sda00020
Class: Metabolism > Carbohydrate metabolism

The citrate cycle (TCA cycle, Krebs cycle) is an important aerobic pathway for the final steps of the oxidation of carbohydrates and fatty acids. The cycle starts with acetyl-CoA, the activated form of acetate, derived from glycolysis and pyruvate oxidation for carbohydrates and from beta oxidation of fatty acids. The two-carbon acetyl group in acetyl-CoA is transferred to the four-carbon compound of oxaloacetate to form the six-carbon compound of citrate. In a series of reactions two carbons in citrate are oxidized to CO2 and the reaction pathway supplies NADH for use in the oxidative phosphorylation and other metabolic processes. The pathway also supplies important precursor metabolites including 2-oxoglutarate. At the end of the cycle the remaining four-carbon part is transformed back to oxaloacetate. According to the genome sequence data, many organisms seem to lack genes for the full cycle, but contain genes for specific segments.

Modules complete in this genome:
Pyruvate oxidation, pyruvate => acetyl-CoA (M00307)
